# Protein modification > phosphorylation > TKL protein kinase superfamily > LRR-VI protein kinase families

Organism: Eucalyptus grandis
Source: MapMan bin assignment (PLAZA 5.0)

Protein modification > phosphorylation > TKL protein kinase superfamily > LRR-VI protein kinase families > protein kinase (LRR-VI-1) (5):
- LOC104417009 (probable inactive leucine-rich repeat receptor-like protein kinase At3g03770)
- LOC104419153 (probable inactive leucine-rich repeat receptor-like protein kinase At3g03770)
- LOC104421170 (probable inactive leucine-rich repeat receptor-like protein kinase At3g03770)
- LOC104425294 (probable inactive leucine-rich repeat receptor-like protein kinase At3g03770)
- LOC104453972 (probable LRR receptor-like serine/threonine-protein kinase At1g14390)

Protein modification > phosphorylation > TKL protein kinase superfamily > LRR-VI protein kinase families > protein kinase (LRR-VI-2) (6):
- LOC104432624 (inactive receptor-like serine/threonine-protein kinase At2g40270)
- Eucgr.L03283
- Eucgr.L02854
- LOC104441765 (probable LRR receptor-like serine/threonine-protein kinase At1g63430)
- LOC104455910 (probable inactive receptor-like protein kinase At3g56050)
- LOC104445015 (protein MALE DISCOVERER 2)

Identifier: 18.4.1.6
Parent bin: Protein modification > phosphorylation > TKL protein kinase superfamily
Child terms with annotated genes: Protein modification > phosphorylation > TKL protein kinase superfamily > LRR-VI protein kinase families > protein kinase (LRR-VI-1) (5); Protein modification > phosphorylation > TKL protein kinase superfamily > LRR-VI protein kinase families > protein kinase (LRR-VI-2) (6)
